Lipoic acid metabolism - Ricinus communis (castor bean)
KEGG pathway rcu00785
Organism: Ricinus communis (castor bean) (Eukaryotes > Plants > Eudicots > Spurge family)
The steps and any description are KEGG's general ones. This genome's genes are matched to them by orthology.
Class: Metabolism > Metabolism of cofactors and vitamins

[Pyruvate oxidation, pyruvate => acetyl-CoA (module M00307, complete in this genome)]
1. Pyruvate + Thiamin diphosphate => 2-(alpha-Hydroxyethyl)thiamine diphosphate. Pyruvate + Thiamin diphosphate <=> 2-(alpha-Hydroxyethyl)thiamine diphosphate + CO2 (R00014, EC 1.2.4.1). Catalysed by pyruvate dehydrogenase E1 component subunit alpha: 8265173, 8270364; pyruvate dehydrogenase E1 component subunit beta: 8275015, 8264092.
2. 2-(alpha-Hydroxyethyl)thiamine diphosphate + Enzyme N6-(lipoyl)lysine <=> [Dihydrolipoyllysine-residue acetyltransferase] S-acetyldihydrolipoyllysine + Thiamin diphosphate (R03270, EC 1.2.4.1). Catalysed by pyruvate dehydrogenase E1 component subunit alpha: 8265173, 8270364; pyruvate dehydrogenase E1 component subunit beta: 8275015, 8264092.
3. [Dihydrolipoyllysine-residue acetyltransferase] S-acetyldihydrolipoyllysine => Acetyl-CoA + Enzyme N6-(dihydrolipoyl)lysine. Acetyl-CoA + Enzyme N6-(dihydrolipoyl)lysine <=> CoA + [Dihydrolipoyllysine-residue acetyltransferase] S-acetyldihydrolipoyllysine (R02569, EC 2.3.1.12). Catalysed by pyruvate dehydrogenase E2 component (dihydrolipoyllysine-residue acetyltransferase): 8284695, 8269690, 8262738, 8279006.
- Alternative to steps 1-3: Pyruvate => Acetyl-CoA. Pyruvate + CoA + NAD+ <=> Acetyl-CoA + CO2 + NADH + H+ (R00209, EC 1.2.1.104). Catalysed by pyruvate dehydrogenase E1 component subunit alpha: 8265173, 8270364; pyruvate dehydrogenase E1 component subunit beta: 8275015, 8264092; dihydrolipoyl dehydrogenase: 8258791, 8261311; pyruvate dehydrogenase E2 component (dihydrolipoyllysine-residue acetyltransferase): 8284695, 8269690, 8262738, 8279006.
4. Enzyme N6-(dihydrolipoyl)lysine <=> Enzyme N6-(lipoyl)lysine. Enzyme N6-(dihydrolipoyl)lysine + NAD+ <=> Enzyme N6-(lipoyl)lysine + NADH + H+ (R07618, EC 1.8.1.4). Catalysed by dihydrolipoyl dehydrogenase: 8258791, 8261311.

[Lipoic acid biosynthesis, plants and bacteria, octanoyl-ACP => dihydrolipoyl-E2/H (module M00881, complete in this genome)]
1. Octanoyl-[acp] => [Lipoyl-carrier protein E2]-N6-octanoyl-L-lysine. Octanoyl-[acp] + Lipoyl-carrier protein E2 <=> [Lipoyl-carrier protein E2]-N6-octanoyl-L-lysine + Acyl-carrier protein (R12427, EC 2.3.1.181). Catalysed by lipoyl(octanoyl) transferase: 8279650.
2. [Lipoyl-carrier protein E2]-N6-octanoyl-L-lysine => Enzyme N6-(dihydrolipoyl)lysine. [Lipoyl-carrier protein E2]-N6-octanoyl-L-lysine + [Fe-S] cluster scaffold protein carrying a [4Fe-4S]2+ cluster + 2 S-Adenosyl-L-methionine + 2 Reduced [2Fe-2S] ferredoxin + 8 H+ <=> Enzyme N6-(dihydrolipoyl)lysine + [Fe-S] cluster scaffold protein + 2 Hydrogen sulfide + 4 Fe2+ + 2 L-Methionine + 2 5'-Deoxyadenosine + 2 Oxidized [2Fe-2S] ferredoxin (R12423, EC 2.8.1.8). Catalysed by lipoyl synthase: 8279195, 8262116.
3. From the substrate of step 1: Octanoyl-[acp] => [Glycine cleavage system H]-N6-octanoyl-L-lysine. Octanoyl-[acp] + Glycine cleavage system H <=> [Glycine cleavage system H]-N6-octanoyl-L-lysine + Acyl-carrier protein (R12428, EC 2.3.1.181). Catalysed by lipoyl(octanoyl) transferase: 8279650; lipoyl(octanoyl) transferase 2: 8277328.
4. [Glycine cleavage system H]-N6-octanoyl-L-lysine => Dihydrolipoylprotein. [Glycine cleavage system H]-N6-octanoyl-L-lysine + [Fe-S] cluster scaffold protein carrying a [4Fe-4S]2+ cluster + 2 S-Adenosyl-L-methionine + 2 Reduced [2Fe-2S] ferredoxin + 8 H+ <=> Dihydrolipoylprotein + [Fe-S] cluster scaffold protein + 2 Hydrogen sulfide + 4 Fe2+ + 2 L-Methionine + 2 5'-Deoxyadenosine + 2 Oxidized [2Fe-2S] ferredoxin (R12424, EC 2.8.1.8). Catalysed by lipoyl synthase: 8279195, 8262116.

[Glycine cleavage system (module M00621, complete in this genome)]
1. Glycine + Lipoylprotein <=> [Protein]-S8-aminomethyldihydrolipoyllysine + CO2 (R03425, EC 1.4.4.2). Catalysed by glycine cleavage system P protein (glycine dehydrogenase): 8275599.
2. [Protein]-S8-aminomethyldihydrolipoyllysine + Tetrahydrofolate <=> Dihydrolipoylprotein + 5,10-Methylenetetrahydrofolate + Ammonia (R04125, EC 2.1.2.10). Catalysed by glycine cleavage system T protein (aminomethyltransferase): 8284173.
3. Dihydrolipoylprotein <=> Lipoylprotein. Dihydrolipoylprotein + NAD+ <=> Lipoylprotein + NADH + H+ (R03815, EC 1.8.1.4). Catalysed by dihydrolipoyl dehydrogenase: 8258791, 8261311.
4. From the substrate of step 2: Glycine + Tetrahydrofolate => Ammonia + 5,10-Methylenetetrahydrofolate. Glycine + Tetrahydrofolate + NAD+ <=> 5,10-Methylenetetrahydrofolate + Ammonia + CO2 + NADH + H+ (R01221, EC 1.4.1.27). Catalysed by glycine cleavage system P protein (glycine dehydrogenase): 8275599; dihydrolipoyl dehydrogenase: 8258791, 8261311; glycine cleavage system T protein (aminomethyltransferase): 8284173; glycine cleavage system H protein: 8284627, 8267572.

[Further reactions]
- Links Enzyme N6-(dihydrolipoyl)lysine + 2-Methylpropanoyl-CoA and [Dihydrolipoyllysine-residue (2-methylpropanoyl)transferase] S-(2-methylpropanoyl)dihydrolipoyllysine. 2-Methylpropanoyl-CoA + Enzyme N6-(dihydrolipoyl)lysine <=> CoA + [Dihydrolipoyllysine-residue (2-methylpropanoyl)transferase] S-(2-methylpropanoyl)dihydrolipoyllysine (R02662, EC 2.3.1.168). Catalysed by 2-oxoisovalerate dehydrogenase E2 component (dihydrolipoyl transacylase): 8278755.
- Links Enzyme N6-(dihydrolipoyl)lysine + (S)-2-Methylbutanoyl-CoA and [Dihydrolipoyllysine-residue (2-methylpropanoyl)transferase] S-(2-methylbutanoyl)dihydrolipoyllysine. (S)-2-Methylbutanoyl-CoA + Enzyme N6-(dihydrolipoyl)lysine <=> CoA + [Dihydrolipoyllysine-residue (2-methylpropanoyl)transferase] S-(2-methylbutanoyl)dihydrolipoyllysine (R03174, EC 2.3.1.168). Catalysed by 2-oxoisovalerate dehydrogenase E2 component (dihydrolipoyl transacylase): 8278755.
- Links Enzyme N6-(dihydrolipoyl)lysine + 3-Methylbutanoyl-CoA and [Dihydrolipoyllysine-residue (2-methylpropanoyl)transferase] S-(3-methylbutanoyl)dihydrolipoyllysine. 3-Methylbutanoyl-CoA + Enzyme N6-(dihydrolipoyl)lysine <=> CoA + [Dihydrolipoyllysine-residue (2-methylpropanoyl)transferase] S-(3-methylbutanoyl)dihydrolipoyllysine (R04097, EC 2.3.1.168). Catalysed by 2-oxoisovalerate dehydrogenase E2 component (dihydrolipoyl transacylase): 8278755.
- 2-Oxoglutarate + Thiamin diphosphate => 3-Carboxy-1-hydroxypropyl-ThPP. 2-Oxoglutarate + Thiamin diphosphate <=> 3-Carboxy-1-hydroxypropyl-ThPP + CO2 (R00621, EC 1.2.4.2). Catalysed by 2-oxoglutarate dehydrogenase E1 component: 8265989.
- 3-Carboxy-1-hydroxypropyl-ThPP + Enzyme N6-(lipoyl)lysine <=> [Dihydrolipoyllysine-residue succinyltransferase] S-succinyldihydrolipoyllysine + Thiamin diphosphate (R03316, EC 1.2.4.2). Catalysed by 2-oxoglutarate dehydrogenase E1 component: 8265989.
- Links Thiamin diphosphate + 3-Methyl-2-oxobutanoic acid and 2-Methyl-1-hydroxypropyl-ThPP. 3-Methyl-2-oxobutanoic acid + Thiamin diphosphate <=> 2-Methyl-1-hydroxypropyl-ThPP + CO2 (R07599, EC 1.2.4.4). Catalysed by 2-oxoisovalerate dehydrogenase E1 component subunit alpha: 8281215, 8270932; 2-oxoisovalerate dehydrogenase E1 component subunit beta: 8282158.
- Links 2-Methyl-1-hydroxypropyl-ThPP + Enzyme N6-(lipoyl)lysine and Thiamin diphosphate + [Dihydrolipoyllysine-residue (2-methylpropanoyl)transferase] S-(2-methylpropanoyl)dihydrolipoyllysine. 2-Methyl-1-hydroxypropyl-ThPP + Enzyme N6-(lipoyl)lysine <=> [Dihydrolipoyllysine-residue (2-methylpropanoyl)transferase] S-(2-methylpropanoyl)dihydrolipoyllysine + Thiamin diphosphate (R07600, EC 1.2.4.4). Catalysed by 2-oxoisovalerate dehydrogenase E1 component subunit alpha: 8281215, 8270932; 2-oxoisovalerate dehydrogenase E1 component subunit beta: 8282158.
- Links Thiamin diphosphate + 4-Methyl-2-oxopentanoate and 3-Methyl-1-hydroxybutyl-ThPP. 4-Methyl-2-oxopentanoate + Thiamin diphosphate <=> 3-Methyl-1-hydroxybutyl-ThPP + CO2 (R07601, EC 1.2.4.4). Catalysed by 2-oxoisovalerate dehydrogenase E1 component subunit alpha: 8281215, 8270932; 2-oxoisovalerate dehydrogenase E1 component subunit beta: 8282158.
- Links 3-Methyl-1-hydroxybutyl-ThPP + Enzyme N6-(lipoyl)lysine and Thiamin diphosphate + [Dihydrolipoyllysine-residue (2-methylpropanoyl)transferase] S-(3-methylbutanoyl)dihydrolipoyllysine. 3-Methyl-1-hydroxybutyl-ThPP + Enzyme N6-(lipoyl)lysine <=> [Dihydrolipoyllysine-residue (2-methylpropanoyl)transferase] S-(3-methylbutanoyl)dihydrolipoyllysine + Thiamin diphosphate (R07602, EC 1.2.4.4). Catalysed by 2-oxoisovalerate dehydrogenase E1 component subunit alpha: 8281215, 8270932; 2-oxoisovalerate dehydrogenase E1 component subunit beta: 8282158.
- Links Thiamin diphosphate + (S)-3-Methyl-2-oxopentanoic acid and 2-Methyl-1-hydroxybutyl-ThPP. (S)-3-Methyl-2-oxopentanoic acid + Thiamin diphosphate <=> 2-Methyl-1-hydroxybutyl-ThPP + CO2 (R07603, EC 1.2.4.4). Catalysed by 2-oxoisovalerate dehydrogenase E1 component subunit alpha: 8281215, 8270932; 2-oxoisovalerate dehydrogenase E1 component subunit beta: 8282158.
- Links 2-Methyl-1-hydroxybutyl-ThPP + Enzyme N6-(lipoyl)lysine and Thiamin diphosphate + [Dihydrolipoyllysine-residue (2-methylpropanoyl)transferase] S-(2-methylbutanoyl)dihydrolipoyllysine. 2-Methyl-1-hydroxybutyl-ThPP + Enzyme N6-(lipoyl)lysine <=> [Dihydrolipoyllysine-residue (2-methylpropanoyl)transferase] S-(2-methylbutanoyl)dihydrolipoyllysine + Thiamin diphosphate (R07604, EC 1.2.4.4). Catalysed by 2-oxoisovalerate dehydrogenase E1 component subunit alpha: 8281215, 8270932; 2-oxoisovalerate dehydrogenase E1 component subunit beta: 8282158.
- [Dihydrolipoyllysine-residue succinyltransferase] S-glutaryldihydrolipoyllysine => Enzyme N6-(dihydrolipoyl)lysine + Glutaryl-CoA. Glutaryl-CoA + Enzyme N6-(dihydrolipoyl)lysine <=> CoA + [Dihydrolipoyllysine-residue succinyltransferase] S-glutaryldihydrolipoyllysine (R02571, EC 2.3.1.61). Catalysed by 2-oxoglutarate dehydrogenase E2 component (dihydrolipoamide succinyltransferase): 8266247.
- [Dihydrolipoyllysine-residue succinyltransferase] S-succinyldihydrolipoyllysine => Succinyl-CoA + Enzyme N6-(dihydrolipoyl)lysine. Succinyl-CoA + Enzyme N6-(dihydrolipoyl)lysine <=> CoA + [Dihydrolipoyllysine-residue succinyltransferase] S-succinyldihydrolipoyllysine (R02570, EC 2.3.1.61). Catalysed by 2-oxoglutarate dehydrogenase E2 component (dihydrolipoamide succinyltransferase): 8266247.

[Modules complete in this genome]
- Glycine cleavage system (M00621)
- Pyruvate oxidation, pyruvate => acetyl-CoA (M00307)
- Lipoic acid biosynthesis, plants and bacteria, octanoyl-ACP => dihydrolipoyl-E2/H (M00881)
- Lipoic acid biosynthesis, eukaryotes, octanoyl-ACP => dihydrolipoyl-H (M00882)
